A KEGG organism pathway
Organism: Neobacillus novalis (Prokaryotes > Bacteria > Bacilli > Neobacillus)
Projected from a reference pathway through KEGG orthologs, so not all of it need apply to this organism.

Reaction sequence 1:
1. UDP-glucose => UDP-glucuronate. UDP-glucose + H2O + 2 NAD+ <=> UDP-glucuronate + 2 NADH + 2 H+ (R00286, EC 1.1.1.22). Catalysed by UDPglucose 6-dehydrogenase: QNH39_23300, QNH39_03600.
2. UDP-glucuronate <=> UDP-D-galacturonate (R01385, EC 5.1.3.6). Catalysed by UDP-glucuronate 4-epimerase: QNH39_23955.

Further reactions:
  D-Glucuronolactone <=> D-Glucarate. D-Glucuronolactone + NAD+ + 2 H2O <=> D-Glucarate + NADH + H+ (R02957, EC 1.2.1.3). Catalysed by aldehyde dehydrogenase (NAD+): QNH39_13695.
  D-Glucarate <=> 5-Dehydro-4-deoxy-D-glucarate. D-Glucarate <=> 5-Dehydro-4-deoxy-D-glucarate + H2O (R02752, EC 4.2.1.40). Catalysed by glucarate dehydratase: gudD (QNH39_02850).
  2,5-Dioxopentanoate <=> 2-Oxoglutarate. 2,5-Dioxopentanoate + NADP+ + H2O <=> 2-Oxoglutarate + NADPH + H+ (R00264, EC 1.2.1.3). Catalysed by aldehyde dehydrogenase (NAD+): QNH39_13695.
  D-Glucarate <=> 2-Dehydro-3-deoxy-D-glucarate. D-Glucarate <=> 2-Dehydro-3-deoxy-D-glucarate + H2O (R08056, EC 4.2.1.40). Catalysed by glucarate dehydratase: gudD.
  D-Galactarate <=> 5-Dehydro-4-deoxy-D-glucarate. D-Galactarate <=> 5-Dehydro-4-deoxy-D-glucarate + H2O (R05608, EC 4.2.1.42). Catalysed by galactarate dehydratase: garD (QNH39_02830).

Name of this pathway: Ascorbate and aldarate metabolism - Neobacillus novalis
KEGG pathway nnv00053
Class: Metabolism > Carbohydrate metabolism

Modules complete in this genome:
  UDP-GlcA/GalA biosynthesis, UDP-Glc => UDP-GlcA => UDP-GalA (M00999)
